# HEATR1
Organism: Homo sapiens

Predicted complexes listed under this subunit:
- CAND2, PI4KA, HEATR1 [hu.MAP]